Trehalose biosynthesis in Hypericibacter terrae

Class: Glycan biosynthesis. Proteins placed by automatic annotation (unreviewed entries).

Member: trehalose-phosphatase (EC 3.1.3.12). Genes: FRZ44_46890 (A0A5J6MX80)
  alpha,alpha-trehalose 6-phosphate + H2O = alpha,alpha-trehalose + phosphate [RHEA:23420]
